# Citrate cycle (TCA cycle) - Terrisporobacter hibernicus
KEGG pathway tem00020
Organism: Terrisporobacter hibernicus (Prokaryotes > Bacteria > Clostridia > Terrisporobacter)
Projected from a reference pathway through KEGG orthologs, so not all of it need apply to this organism.
Only part of this genome's gene assignments is listed here.
Class: Metabolism > Carbohydrate metabolism

[Citrate cycle (TCA cycle, Krebs cycle) (module M00009, partly present)]
1. Acetyl-CoA + Oxaloacetate <=> Citrate. Reaction R00351.
2. Citrate <=> Isocitrate. Citrate <=> cis-Aconitate + H2O (R01325, EC 4.2.1.3). Catalysed by aconitate hydratase: JW646_18065. Then: Isocitrate <=> cis-Aconitate + H2O (R01900, EC 4.2.1.3). Catalysed by aconitate hydratase: JW646_18065. Alternatively: Citrate <=> Isocitrate (R01324, EC 4.2.1.3). Catalysed by aconitate hydratase: JW646_18065.
3. Isocitrate <=> 2-Oxoglutarate. Isocitrate + NAD+ <=> 2-Oxoglutarate + CO2 + NADH + H+ (R00709, EC 1.1.1.41). Catalysed by isocitrate dehydrogenase (NAD+): JW646_18070.
4. 2-Oxoglutarate + Enzyme N6-(lipoyl)lysine => [Dihydrolipoyllysine-residue succinyltransferase] S-succinyldihydrolipoyllysine. Reaction R00621 then R03316 or R01700.
5. [Dihydrolipoyllysine-residue succinyltransferase] S-succinyldihydrolipoyllysine <=> Succinyl-CoA + Enzyme N6-(dihydrolipoyl)lysine. Reaction R02570.
6. Enzyme N6-(dihydrolipoyl)lysine <=> Enzyme N6-(lipoyl)lysine. Enzyme N6-(dihydrolipoyl)lysine + NAD+ <=> Enzyme N6-(lipoyl)lysine + NADH + H+ (R07618, EC 1.8.1.4). Catalysed by dihydrolipoyl dehydrogenase: lpdA (JW646_10870).
  Alternative to steps 4-5: 2-Oxoglutarate <=> Succinyl-CoA. 2 Reduced ferredoxin + Succinyl-CoA + CO2 + 2 H+ <=> 2 Oxidized ferredoxin + 2-Oxoglutarate + CoA (R01197, EC 1.2.7.11, 1.2.7.3). Catalysed by 2-oxoglutarate/2-oxoacid ferredoxin oxidoreductase subunit alpha: vorB (JW646_04495), JW646_10045; 2-oxoglutarate/2-oxoacid ferredoxin oxidoreductase subunit beta: JW646_04490, JW646_10050; 2-oxoglutarate ferredoxin oxidoreductase subunit delta: JW646_04500, JW646_10040; 2-oxoglutarate ferredoxin oxidoreductase subunit gamma: JW646_04485, JW646_10055.
7. Succinyl-CoA <=> Succinate. Succinyl-CoA + Acetate <=> Acetyl-CoA + Succinate (R10343, EC 2.8.3.18). Catalysed by succinyl-CoA:acetate CoA-transferase: JW646_06260.
8. Succinate <=> Fumarate. Reaction R02164.
9. Fumarate <=> (S)-Malate. (S)-Malate <=> Fumarate + H2O (R01082, EC 4.2.1.2). Catalysed by fumarate hydratase subunit alpha: JW646_04990; fumarate hydratase subunit beta: JW646_04985.
10. (S)-Malate => Oxaloacetate. Reaction R00342 or R00361.

[Further reactions]
  Pyruvate <=> Acetyl-CoA. 2 Reduced ferredoxin + Acetyl-CoA + CO2 + 2 H+ <=> 2 Oxidized ferredoxin + Pyruvate + CoA (R01196, EC 1.2.7.1, 1.2.7.11). Catalysed by 2-oxoglutarate/2-oxoacid ferredoxin oxidoreductase subunit alpha: vorB, JW646_10045; 2-oxoglutarate/2-oxoacid ferredoxin oxidoreductase subunit beta: JW646_04490, JW646_10050; pyruvate-ferredoxin/flavodoxin oxidoreductase: nifJ (JW646_03875).
  Pyruvate => Oxaloacetate. ATP + Pyruvate + HCO3- <=> ADP + Orthophosphate + Oxaloacetate (R00344, EC 6.4.1.1). Catalysed by pyruvate carboxylase: JW646_08965.

[Modules complete in this genome]
  Pyruvate oxidation, pyruvate => acetyl-CoA (M00307)
